L-leucine biosynthesis in Shouchella lehensis G1

Class: Amino-acid biosynthesis. Proteins placed by automatic annotation (unreviewed entries).

Sub-pathway: L-leucine from 3-methyl-2-oxobutanoate
Step 1 of 4: 2-isopropylmalate synthase (EC 2.3.3.13). Genes: leuA (BleG1_2632, A0A060M529)
  3-methyl-2-oxobutanoate + acetyl-CoA + H2O = (2S)-2-isopropylmalate + CoA + H(+) [RHEA:21524]
Step 2 of 4: 3-isopropylmalate dehydratase (EC 4.2.1.33). Genes: leuD (BleG1_2629, A0A060LVB1), leuC (BleG1_2630, A0A060LYE6)
  (2R,3S)-3-isopropylmalate = (2S)-2-isopropylmalate [RHEA:32287]
Step 3 of 4: 3-isopropylmalate dehydrogenase (EC 1.1.1.85). Genes: leuB (BleG1_2631, A0A060M3R4)
  (2R,3S)-3-isopropylmalate + NAD(+) = 4-methyl-2-oxopentanoate + CO2 + NADH [RHEA:32271]
Step 4 of 4: branched-chain-amino-acid transaminase (EC 2.6.1.42). Genes: BleG1_1683 (A0A060LSL4)
  L-leucine + 2-oxoglutarate = 4-methyl-2-oxopentanoate + L-glutamate [RHEA:18321]
  L-isoleucine + 2-oxoglutarate = (S)-3-methyl-2-oxopentanoate + L-glutamate [RHEA:24801]
  L-valine + 2-oxoglutarate = 3-methyl-2-oxobutanoate + L-glutamate [RHEA:24813]
